Pathway: Alanine, aspartate and glutamate metabolism - Streptomyces changanensis
KEGG pathway schg00250
Organism: Streptomyces changanensis (Prokaryotes > Bacteria > Actinomycetota > Streptomyces)
Genes are placed on KEGG's reference pathway by orthology. The organism may not use every step.
Class: Metabolism > Amino acid metabolism

[GABA (gamma-Aminobutyrate) shunt (module M00027, partly present)]
1) L-Glutamate => 4-Aminobutanoate. Reaction R00261. No gene is listed for this step.
2) 4-Aminobutanoate <=> Succinate semialdehyde. 4-Aminobutanoate + 2-Oxoglutarate <=> Succinate semialdehyde + L-Glutamate (R01648, EC 2.6.1.19). Catalysed by 4-aminobutyrate aminotransferase: NRO40_24620; 4-aminobutyrate aminotransferase / (S)-3-amino-2-methylpropionate transaminase / 5-aminovalerate transaminase: gabT (NRO40_21955). Alternatively: 4-Aminobutanoate + Pyruvate <=> Succinate semialdehyde + L-Alanine (R10178, EC 2.6.1.96). Catalysed by 4-aminobutyrate---pyruvate transaminase: NRO40_26760.
3) Succinate semialdehyde => Succinate. Succinate semialdehyde + NAD+ + H2O <=> Succinate + NADH + H+ (R00713, EC 1.2.1.16). Catalysed by succinate-semialdehyde dehydrogenase / glutarate-semialdehyde dehydrogenase: NRO40_01590, NRO40_18275. Alternatively: Succinate semialdehyde + NADP+ + H2O <=> Succinate + NADPH + H+ (R00714, EC 1.2.1.16, 1.2.1.79). Catalysed by succinate-semialdehyde dehydrogenase / glutarate-semialdehyde dehydrogenase: NRO40_01590, NRO40_18275.

[Further reactions]
- L-Glutamate <=> Ammonia + 2-Oxoglutarate. L-Glutamate + NAD+ + H2O <=> 2-Oxoglutarate + Ammonia + NADH + H+ (R00243, EC 1.4.1.2). Catalysed by glutamate dehydrogenase: NRO40_11220.
- L-Glutamate <=> Ammonia + 2-Oxoglutarate. L-Glutamate + NADP+ + H2O <=> 2-Oxoglutarate + Ammonia + NADPH + H+ (R00248, EC 1.4.1.13). Catalysed by glutamate synthase (NADPH) large chain: gltB (NRO40_06775); glutamate synthase (NADPH) small chain: NRO40_06770.
- L-Glutamine + 2-Oxoglutarate => L-Glutamate. 2 L-Glutamate + NADP+ <=> L-Glutamine + 2-Oxoglutarate + NADPH + H+ (R00114, EC 1.4.1.13). Catalysed by glutamate synthase (NADPH) large chain: gltB; glutamate synthase (NADPH) small chain: NRO40_06770.
- L-Glutamate => L-Glutamine. ATP + L-Glutamate + Ammonia <=> ADP + Orthophosphate + L-Glutamine (R00253, EC 6.3.1.2). Catalysed by glutamine synthetase: NRO40_04845, glnA (NRO40_07600), NRO40_07635, NRO40_07750.
- L-Glutamine => Ammonia + L-Glutamate. L-Glutamine + H2O <=> L-Glutamate + Ammonia (R00256, EC 3.5.1.2, 6.3.5.5). Catalysed by glutaminase: NRO40_24075; carbamoyl-phosphate synthase large subunit: carB (NRO40_04220); carbamoyl-phosphate synthase small subunit: carA (NRO40_04225); phosphoribosylformylglycinamidine synthase subunit PurQ / glutaminase: purQ (NRO40_14180).
- L-Glutamine => Carbamoyl phosphate. 2 ATP + L-Glutamine + HCO3- + H2O <=> 2 ADP + Orthophosphate + L-Glutamate + Carbamoyl phosphate (R00575, EC 6.3.5.5). Catalysed by carbamoyl-phosphate synthase large subunit: carB; carbamoyl-phosphate synthase small subunit: carA.
- L-Glutamine => D-Glucosamine 6-phosphate. L-Glutamine + D-Fructose 6-phosphate <=> L-Glutamate + D-Glucosamine 6-phosphate (R00768, EC 2.6.1.16). Catalysed by glutamine---fructose-6-phosphate transaminase (isomerizing): glmS (NRO40_10290), glmS (NRO40_18100), NRO40_20090.
- L-Glutamine => 5-Phosphoribosylamine. 5-Phosphoribosylamine + Diphosphate + L-Glutamate <=> L-Glutamine + 5-Phospho-alpha-D-ribose 1-diphosphate + H2O (R01072, EC 2.4.2.14). Catalysed by amidophosphoribosyltransferase: purF (NRO40_14160).
- (S)-1-Pyrroline-5-carboxylate <=> L-Glutamate. (S)-1-Pyrroline-5-carboxylate + NAD+ + 2 H2O <=> L-Glutamate + NADH + H+ (R00707, EC 1.2.1.88). Catalysed by 1-pyrroline-5-carboxylate dehydrogenase: pruA (NRO40_21325).
- (S)-1-Pyrroline-5-carboxylate <=> L-Glutamate. (S)-1-Pyrroline-5-carboxylate + NADP+ + 2 H2O <=> L-Glutamate + NADPH + H+ (R00708, EC 1.2.1.88). Catalysed by 1-pyrroline-5-carboxylate dehydrogenase: pruA.
- L-Alanine <=> Pyruvate. L-Alanine + 2-Oxoglutarate <=> Pyruvate + L-Glutamate (R00258, EC 2.6.1.2). Catalysed by alanine-synthesizing transaminase: NRO40_06580, NRO40_19100.
- Pyruvate => L-Alanine. L-Alanine + NAD+ + H2O <=> Pyruvate + Ammonia + NADH + H+ (R00396, EC 1.4.1.1). Catalysed by alanine dehydrogenase: ald (NRO40_05655).
- L-Aspartate <=> Oxaloacetate. L-Aspartate + 2-Oxoglutarate <=> Oxaloacetate + L-Glutamate (R00355, EC 2.6.1.1). Catalysed by aspartate aminotransferase: NRO40_17810; aspartate aminotransferase: NRO40_24815.
- L-Aspartate => Oxaloacetate. L-Aspartate + H2O + Oxygen <=> Oxaloacetate + Ammonia + Hydrogen peroxide (R00357, EC 1.4.3.16). Catalysed by L-aspartate oxidase: NRO40_16870.
- L-Asparagine => L-Aspartate. L-Asparagine + H2O <=> L-Aspartate + Ammonia (R00485, EC 3.5.1.1). Catalysed by L-asparaginase: NRO40_12340.
- L-Aspartate => Fumarate. L-Aspartate <=> Fumarate + Ammonia (R00490, EC 4.3.1.1). Catalysed by aspartate ammonia-lyase: aspA (NRO40_12335).
- L-Aspartate <=> D-Aspartate (R00491, EC 5.1.1.13). Catalysed by aspartate racemase: NRO40_22815.
- L-Aspartate <=> L-Asparagine. ATP + L-Aspartate + L-Glutamine + H2O <=> AMP + Diphosphate + L-Asparagine + L-Glutamate (R00578, EC 6.3.5.4). Catalysed by asparagine synthase (glutamine-hydrolysing): NRO40_02455, asnB (NRO40_22810), asnB (NRO40_27480), NRO40_28495.
- L-Aspartate => N6-(1,2-Dicarboxyethyl)-AMP. GTP + IMP + L-Aspartate <=> GDP + Orthophosphate + N6-(1,2-Dicarboxyethyl)-AMP (R01135, EC 6.3.4.4). Catalysed by adenylosuccinate synthase: NRO40_16040.
- N6-(1,2-Dicarboxyethyl)-AMP => Fumarate. N6-(1,2-Dicarboxyethyl)-AMP <=> Fumarate + AMP (R01083, EC 4.3.2.2). Catalysed by adenylosuccinate lyase: purB (NRO40_03405).
- L-Aspartate => N-Carbamoyl-L-aspartate. Carbamoyl phosphate + L-Aspartate <=> Orthophosphate + N-Carbamoyl-L-aspartate (R01397, EC 2.1.3.2). Catalysed by aspartate carbamoyltransferase catalytic subunit: NRO40_04240, pyrB (NRO40_23680).
- L-Aspartate => N-(L-Arginino)succinate. ATP + L-Citrulline + L-Aspartate <=> AMP + Diphosphate + N-(L-Arginino)succinate (R01954, EC 6.3.4.5). Catalysed by argininosuccinate synthase: NRO40_04665.
- N-(L-Arginino)succinate => Fumarate. N-(L-Arginino)succinate <=> Fumarate + L-Arginine (R01086, EC 4.3.2.1). Catalysed by argininosuccinate lyase: argH (NRO40_04660).

[Compounds on the reference map, across all species]
Ammonia; Pyruvate; L-Glutamate; 2-Oxoglutarate; Oxaloacetate; L-Alanine; Succinate; L-Aspartate; L-Glutamine; Fumarate; L-Asparagine; Citrate; Carbamoyl phosphate; Succinate semialdehyde; 4-Aminobutanoate; D-Glucosamine 6-phosphate; D-Aspartate; N-Carbamoyl-L-aspartate; 2-Oxoglutaramate; N-Acetyl-L-aspartate; 2-Oxosuccinamate; 5-Phosphoribosylamine; N-(L-Arginino)succinate; N6-(1,2-Dicarboxyethyl)-AMP; (S)-1-Pyrroline-5-carboxylate; N-Acetylaspartylglutamate; beta-Citryl-L-glutamate; N-Acetylaspartylglutamylglutamate

[Related pathways]
- Glycolysis / Gluconeogenesis; Citrate cycle (TCA cycle); Arginine biosynthesis; Purine metabolism; Pyrimidine metabolism; Glycine, serine and threonine metabolism; Monobactam biosynthesis; Lysine biosynthesis; Arginine and proline metabolism; Histidine metabolism; beta-Alanine metabolism; Cyanoamino acid metabolism; D-Amino acid metabolism; Glutathione metabolism; Amino sugar and nucleotide sugar metabolism; Pyruvate metabolism; Glyoxylate and dicarboxylate metabolism; Butanoate metabolism; C5-Branched dibasic acid metabolism; Nicotinate and nicotinamide metabolism; Pantothenate and CoA biosynthesis; Porphyrin metabolism; Nitrogen metabolism
